Histidine metabolism - Thermocrinis albus
KEGG pathway tal00340
Organism: Thermocrinis albus (Prokaryotes > Bacteria > Aquificota > Thermocrinis)
Genes are placed on KEGG's reference pathway by orthology. The organism may not use every step.
Class: Metabolism > Amino acid metabolism

## Histidine biosynthesis, PRPP => histidine (module M00026, partly present)
1. 5-Phospho-alpha-D-ribose 1-diphosphate <=> 1-(5-Phospho-D-ribosyl)-ATP. 1-(5-Phospho-D-ribosyl)-ATP + Diphosphate <=> ATP + 5-Phospho-alpha-D-ribose 1-diphosphate (R01071, EC 2.4.2.17). Catalysed by ATP phosphoribosyltransferase: Thal_0449; ATP phosphoribosyltransferase regulatory subunit: Thal_1449.
2. 1-(5-Phospho-D-ribosyl)-ATP => Phosphoribosyl-AMP. 1-(5-Phospho-D-ribosyl)-ATP + H2O <=> Phosphoribosyl-AMP + Diphosphate (R04035, EC 3.6.1.31). Catalysed by phosphoribosyl-AMP cyclohydrolase / phosphoribosyl-ATP pyrophosphohydrolase: Thal_1514.
3. Phosphoribosyl-AMP => 5-(5-Phospho-D-ribosylaminoformimino)-1-(5-phosphoribosyl)-imidazole-4-carboxamide. Phosphoribosyl-AMP + H2O <=> 5-(5-Phospho-D-ribosylaminoformimino)-1-(5-phosphoribosyl)-imidazole-4-carboxamide (R04037, EC 3.5.4.19). Catalysed by phosphoribosyl-AMP cyclohydrolase / phosphoribosyl-ATP pyrophosphohydrolase: Thal_1514.
4. 5-(5-Phospho-D-ribosylaminoformimino)-1-(5-phosphoribosyl)-imidazole-4-carboxamide <=> N-(5'-Phospho-D-1'-ribulosylformimino)-5-amino-1-(5''-phospho-D-ribosyl)-4-imidazolecarboxamide (R04640, EC 5.3.1.16). Catalysed by phosphoribosylformimino-5-aminoimidazole carboxamide ribotide isomerase: Thal_0973.
5. N-(5'-Phospho-D-1'-ribulosylformimino)-5-amino-1-(5''-phospho-D-ribosyl)-4-imidazolecarboxamide => D-erythro-1-(Imidazol-4-yl)glycerol 3-phosphate. N-(5'-Phospho-D-1'-ribulosylformimino)-5-amino-1-(5''-phospho-D-ribosyl)-4-imidazolecarboxamide + L-Glutamine <=> D-erythro-1-(Imidazol-4-yl)glycerol 3-phosphate + 1-(5'-Phosphoribosyl)-5-amino-4-imidazolecarboxamide + L-Glutamate (R04558, EC 4.3.2.10). Catalysed by imidazole glycerol-phosphate synthase subunit HisF: Thal_0810; imidazole glycerol-phosphate synthase subunit HisH: Thal_1023.
6. D-erythro-1-(Imidazol-4-yl)glycerol 3-phosphate => 3-(Imidazol-4-yl)-2-oxopropyl phosphate. D-erythro-1-(Imidazol-4-yl)glycerol 3-phosphate <=> 3-(Imidazol-4-yl)-2-oxopropyl phosphate + H2O (R03457, EC 4.2.1.19). Catalysed by imidazoleglycerol-phosphate dehydratase: Thal_0303.
7. 3-(Imidazol-4-yl)-2-oxopropyl phosphate <=> L-Histidinol phosphate. L-Histidinol phosphate + 2-Oxoglutarate <=> 3-(Imidazol-4-yl)-2-oxopropyl phosphate + L-Glutamate (R03243, EC 2.6.1.9). Catalysed by histidinol-phosphate aminotransferase: Thal_0328.
8. L-Histidinol phosphate => L-Histidinol. Reaction R03013. No gene is listed for this step.
9. L-Histidinol => L-Histidinal. L-Histidinol + NAD+ <=> L-Histidinal + NADH + H+ (R03012, EC 1.1.1.23). Catalysed by histidinol dehydrogenase: Thal_1450.
10. L-Histidinal => L-Histidine. L-Histidinal + H2O + NAD+ <=> L-Histidine + NADH + H+ (R01163, EC 1.1.1.23). Catalysed by histidinol dehydrogenase: Thal_1450.
